A KEGG organism pathway
Organism: Arcanobacterium pinnipediorum (Prokaryotes > Bacteria > Actinomycetota > Arcanobacterium)
Projected from a reference pathway through KEGG orthologs, so not all of it need apply to this organism.

Reaction sequence 1 (genes listed for only part of it)
Step 1: Acetyl-CoA + Oxaloacetate <=> Citrate. Citrate + CoA <=> Acetyl-CoA + H2O + Oxaloacetate (R00351, EC 2.3.3.1). Catalysed by citrate synthase: NG665_07045.
Step 2: Citrate <=> cis-Aconitate. Citrate <=> cis-Aconitate + H2O (R01325, EC 4.2.1.3). Catalysed by aconitate hydratase A / 2-methylisocitrate dehydratase: acnA (NG665_03990).
Step 3: cis-Aconitate <=> Isocitrate. Isocitrate <=> cis-Aconitate + H2O (R01900, EC 4.2.1.3). Catalysed by aconitate hydratase A / 2-methylisocitrate dehydratase: acnA.
Step 4: Isocitrate => Glyoxylate. Reaction R00479. No gene is listed for this step.
Step 5: Acetyl-CoA + Glyoxylate => (S)-Malate. Reaction R00472 or R00473 then R10612. No gene is listed for this step.
Step 6: (S)-Malate <=> Oxaloacetate. (S)-Malate + NAD+ <=> Oxaloacetate + NADH + H+ (R00342, EC 1.1.1.37). Catalysed by malate dehydrogenase: NG665_06260.

Further reactions
Hydrogen peroxide => Oxygen. 2 Hydrogen peroxide <=> Oxygen + 2 H2O (R00009, EC 1.11.1.6). Catalysed by catalase: NG665_06330.
Glyoxylate + L-Glutamate => 2-Oxoglutarate + Glycine. Glycine + 2-Oxoglutarate <=> Glyoxylate + L-Glutamate (R00372, EC 2.6.1.-). Catalysed by 2-aminoadipate transaminase: NG665_08600.
Glyoxylate => Glycine. L-Alanine + Glyoxylate <=> Pyruvate + Glycine (R00369, EC 2.6.1.-). Catalysed by 2-aminoadipate transaminase: NG665_08600.
Glycine => L-Serine. 5,10-Methylenetetrahydrofolate + Glycine + H2O <=> Tetrahydrofolate + L-Serine (R00945, EC 2.1.2.1). Catalysed by glycine hydroxymethyltransferase: NG665_06225.
Glycine => Ammonia. Glycine + Tetrahydrofolate + NAD+ <=> 5,10-Methylenetetrahydrofolate + Ammonia + CO2 + NADH + H+ (R01221, EC 1.4.1.27). Catalysed by dihydrolipoyl dehydrogenase: lpdA (NG665_03740).
2-Oxoglutarate + Glyoxylate => 2-Hydroxy-3-oxoadipate. 2-Hydroxy-3-oxoadipate + CO2 <=> 2-Oxoglutarate + Glyoxylate (R00474, EC 2.2.1.5). Catalysed by multifunctional 2-oxoglutarate metabolism enzyme: NG665_01520.
L-Glutamate => L-Glutamine. ATP + L-Glutamate + Ammonia <=> ADP + Orthophosphate + L-Glutamine (R00253, EC 6.3.1.2). Catalysed by glutamine synthetase: NG665_03705, glnA (NG665_03720).

This pathway is Glyoxylate and dicarboxylate metabolism - Arcanobacterium pinnipediorum.
KEGG pathway apii00630
Class: Metabolism > Carbohydrate metabolism
